MapMan bin: Protein modification > phosphorylation > CK protein kinase superfamily > protein kinase (CKL)
Species: Micromonas commoda
Database: MapMan bin assignment (PLAZA 5.0)
Identifier: 18.4.4.1
Parent bin: Protein modification > phosphorylation > CK protein kinase superfamily

Genes assigned to this bin (1):
- MCO05G119
